Pathway: Hepatitis C - Muntiacus reevesi (Reeves' muntjac)
KEGG pathway mree05160
Organism: Muntiacus reevesi (Reeves' muntjac) (Eukaryotes > Animals > Mammals > Artiodactyla)
Projected from a reference pathway through KEGG orthologs, so not all of it need apply to this organism.
Class: Human Diseases > Infectious disease: viral

Hepatitis C virus (HCV) is a major cause of chronic liver disease. The HCV employ several strategies to perturb host cell immunity. After invasion, HCV RNA genome functions directly as an mRNA in the cytoplasm of the host cell and forms membrane-associated replication complexes along with non-structural proteins. Viral RNA can trigger the RIG-I pathway and interferon production during this process. Translated HCV protein products regulate immune response to inhibit the action of interferon. HCV core and NS5A proteins appear to be the most important molecules with regulatory functions that modulate transcription, cellular proliferation, and apoptosis.

[Interactions and regulation (reference wiring, genes placed by orthology)]
* Key: -> activation, -| inhibition, => induced expression, =| repressed expression, --- binding, -+- dissociation, ..> indirect effect, -/- lost interaction, ... state change.
* 2-5A -> 136145802 [OAS]/136145804 [OAS]/136146100 [OAS]; RNASEL
* RIGI -> MAVS
* MAVS -> CHUK/IKBKB/IKBKG (indirect effect)
* MAVS --- TRAF3
* TRAF3 -> the complex of TBK1 + IKBKE (indirect effect)
* the complex of TBK1 + IKBKE -> IRF3/IRF7 (phosphorylation)
* IRF3/IRF7 => 136148486 [IFNA] group (136148486 [IFNA], 136148491 [IFNA], 136148502 [IFNA], 136148635 [IFNA], 136148258 [IFNB], 136148388 [IFNB], 136148420 [IFNB], 136148421 [IFNB], 136148422 [IFNB], 136148695 [IFNB], 136148700 [IFNB]); IFNG; TNF; CXCL10
* CHUK/IKBKB/IKBKG phosphorylates NFKBIA
* NFKB1/RELA -+- NFKBIA
* NFKB1/RELA => TNF; CXCL10
* EIF2AK2 -> 136159967 [IFIT1]; EIF2S1
* EIF2AK2 -> CHUK/IKBKB/IKBKG (phosphorylation)
* 136159967 [IFIT1] -| EIF3E
* TLR3 -> TICAM1
* TICAM1 -> TRAF3; the complex of TRAF6 + RIPK1
* 136148486 [IFNA] group -> the complex of IFNAR1 + IFNAR2
* the complex of IFNAR1 + IFNAR2 --- JAK1/TYK2
* JAK1/TYK2 -> STAT1/STAT2 (phosphorylation)
* STAT1/STAT2 --- IRF9
* IRF9 => 136145802 [OAS]/136145804 [OAS]/136146100 [OAS]; EIF2AK2; 136159967 [IFIT1]; IRF7; MX2/MX1; RSAD2
* SOCS3 -| STAT1/STAT2
* EGF -> EGFR
* EGFR --- GRB2
* GRB2 --- SOS1/SOS2
* SOS1/SOS2 -> HRAS/KRAS/NRAS
* HRAS/KRAS/NRAS -> BRAF/RAF1/ARAF
* BRAF/RAF1/ARAF -> MAP2K1/MAP2K2
* MAP2K1/MAP2K2 -> MAPK1/MAPK3 (phosphorylation)
* PIK3R1 group (PIK3R1, PIK3R3, PIK3R2, PIK3CD, PIK3CB, PIK3CA) -> Phosphatidylinositol-3,4,5-trisphosphate
* Phosphatidylinositol-3,4,5-trisphosphate -> AKT1/AKT2/AKT3 (phosphorylation)
* AKT1/AKT2/AKT3 -| GSK3B; BAD; CDKN1A (phosphorylation)
* GSK3B -| CTNNB1
* PPP2R1A group (PPP2R1A, PPP2R1B, PPP2R2C, PPP2R2B, PPP2R2A, PPP2CA, PPP2CB) -| STAT1/STAT2 (indirect effect)
* PIAS1 -| STAT1/STAT2
* YWHAZ group (YWHAZ, YWHAB, YWHAQ, YWHAE, YWHAH, YWHAG, 136148888 [YWHAB_Q_Z], 136154084 [YWHAB_Q_Z]) -| BRAF/RAF1/ARAF
* TNF -> TNFRSF1A
* TNFRSF1A --- TRADD
* TRADD -> TRAF2; FADD
* TRAF2 -> CHUK/IKBKB/IKBKG (indirect effect)
* CHUK/IKBKB/IKBKG -> NFKBIA
* FADD -> CASP8
* CASP8 -> BID; CASP3
* BID -> BAX; BAK1
* TP53 => CDKN1A
* CDKN1A -| CDK2/CDK4/CDK6
* CDK2/CDK4/CDK6 -> RB1
* RB1 -+- E2F1/E2F2/E2F3
* PSME3 -> the complex of RXRA + NR1H3
* the complex of RXRA + NR1H3 => CCND1; CDK4; MYC
* the complex of RXRA + PPARA => CCND1; CDK4; MYC
* FASLG -> FAS
* FAS -> FADD
* CFLAR -| CASP8
* APAF1 --- CASP9
* CASP9 -> CASP3

[Genes]
* PIK3CD (136168397): phosphatidylinositol-4,5-bisphosphate 3-kinase catalytic subunit alpha/beta/delta [K00922; EC 2.7.1.153]
* PIK3CB (136173277): phosphatidylinositol-4,5-bisphosphate 3-kinase catalytic subunit alpha/beta/delta [K00922; EC 2.7.1.153]
* PIK3CA (136173768): phosphatidylinositol-4,5-bisphosphate 3-kinase catalytic subunit alpha/beta/delta [K00922; EC 2.7.1.153]
* RNASEL (136168549): ribonuclease L [K01165]
* APAF1 (136169534): apoptotic protease-activating factor [K02084]
* CDK4 (136167276): cyclin-dependent kinase 4 [K02089; EC 2.7.11.22]
* CDK6 (136170451): cyclin-dependent kinase 6 [K02091; EC 2.7.11.22]
* CTNNB1 (136166600): catenin beta 1 [K02105]
* BAD (136169687): Bcl-2-antagonist of cell death [K02158]
* BAX (136158867): apoptosis regulator BAX [K02159]
* CASP3 (136176683): caspase 3 [K02187; EC 3.4.22.56]
* CDK2 (136167359): cyclin-dependent kinase 2 [K02206; EC 2.7.11.22]
* FADD (136169833): FAS-associated death domain protein [K02373]
* NFKB1 (136148014): nuclear factor NF-kappa-B p105 subunit [K02580]
* PIK3R1 (136146704): phosphoinositide-3-kinase regulatory subunit alpha/beta/delta [K02649]
* PIK3R3 (136152603): phosphoinositide-3-kinase regulatory subunit alpha/beta/delta [K02649]
* PIK3R2 (136155561): phosphoinositide-3-kinase regulatory subunit alpha/beta/delta [K02649]
* HRAS (136168910): (RefSeq) GTPase HRas isoform X1 [K02833]
* RIPK1 (136151941): receptor-interacting serine/threonine-protein kinase 1 [K02861; EC 2.7.11.1]
* GSK3B (136173713): glycogen synthase kinase 3 beta [K03083; EC 2.7.11.26]
* SOS1 (136164449): son of sevenless [K03099]
* SOS2 (136171844): son of sevenless [K03099]
* TNF (136151437): tumor necrosis factor superfamily, member 2 [K03156]
* TNFRSF1A (136173123): tumor necrosis factor receptor superfamily member 1A [K03158]
* TRADD (136161056): tumor necrosis factor receptor type 1-associated DEATH domain protein [K03171]
* TRAF2 (136163605): TNF receptor-associated factor 2 [K03173; EC 2.3.2.27]
* TRAF3 (136147082): TNF receptor-associated factor 3 [K03174]
* TRAF6 (136174235): TNF receptor-associated factor 6 [K03175; EC 2.3.2.27]
* EIF2S1 (136171472): translation initiation factor 2 subunit 1 [K03237]
* EIF3E (136144822): (RefSeq) eukaryotic translation initiation factor 3 subunit E [K03250]
* PPP2R1A (136161654): serine/threonine-protein phosphatase 2A regulatory subunit A [K03456]
* PPP2R1B (136174270): serine/threonine-protein phosphatase 2A regulatory subunit A [K03456]
* PPP2R2C (136152820): serine/threonine-protein phosphatase 2A regulatory subunit B [K04354]
* PPP2R2B (136168333): serine/threonine-protein phosphatase 2A regulatory subunit B [K04354]
* PPP2R2A (136176282): serine/threonine-protein phosphatase 2A regulatory subunit B [K04354]
* EGF (136147868): epidermal growth factor [K04357]
* EGFR (136166522): (RefSeq) epidermal growth factor receptor [K04361; EC 2.7.10.1]
* GRB2 (136149081): growth factor receptor-bound protein 2 [K04364]
* BRAF (136170752): B-Raf proto-oncogene serine/threonine-protein kinase [K04365; EC 2.7.11.1]
* RAF1 (136166927): RAF proto-oncogene serine/threonine-protein kinase [K04366; EC 2.7.11.1]
* MAP2K1 (136172493): mitogen-activated protein kinase kinase 1 [K04368; EC 2.7.12.2]
* MAP2K2 (136155856): mitogen-activated protein kinase kinase 2 [K04369; EC 2.7.12.2]
* MAPK1 (136145840): (RefSeq) mitogen-activated protein kinase 1 isoform X1 [K04371; EC 2.7.11.24]
* MAPK3 (136160648): (RefSeq) mitogen-activated protein kinase 3 [K04371; EC 2.7.11.24]
* MYC (136145030): Myc proto-oncogene protein [K04377]
* PPP2CA (136156117): (RefSeq) serine/threonine-protein phosphatase 2A catalytic subunit alpha isoform [K04382; EC 3.1.3.16]
* PPP2CB (136176603): (RefSeq) serine/threonine-protein phosphatase 2A catalytic subunit beta isoform [K04382; EC 3.1.3.16]
* FASLG (136169029): (RefSeq) tumor necrosis factor ligand superfamily member 6 [K04389]
* FAS (136159960): tumor necrosis factor receptor superfamily member 6 [K04390]
* CASP8 (136164999): caspase 8 [K04398; EC 3.4.22.61]
* CASP9 (136168501): caspase 9 [K04399; EC 3.4.22.62]
* TP53 (136149830): tumor protein p53 [K04451]
* AKT1 (136147120): RAC serine/threonine-protein kinase [K04456; EC 2.7.11.1]
* AKT2 (136161334): RAC serine/threonine-protein kinase [K04456; EC 2.7.11.1]
* AKT3 (136168320): RAC serine/threonine-protein kinase [K04456; EC 2.7.11.1]
* CHUK (136160045): inhibitor of nuclear factor kappa-B kinase subunit alpha [K04467; EC 2.7.11.10]
* CCND1 (136169829): G1/S-specific cyclin-D1 [K04503]
* IFNG (136166154): interferon gamma [K04687]
* STAT3 (136150036): signal transducer and activator of transcription 3 [K04692]
* IRF9 (136171436): interferon regulatory factor 9 [K04693]
* SOCS3 (136149888): suppressor of cytokine signaling 3 [K04696]
* PIAS1 (136171820): E3 SUMO-protein ligase PIAS1 [K04706; EC 2.3.2.-]
* CFLAR (136165000): CASP8 and FADD-like apoptosis regulator [K04724]
* BID (136173622): BH3 interacting domain death agonist [K04726]
* NFKBIA (136147363): NF-kappa-B inhibitor alpha [K04734]
* RELA (136169741): transcription factor p65 [K04735]
* IFNAR1 (136152546): interferon receptor 1 [K05130]
* IFNAR2 (136152260): interferon receptor 2 [K05131]
* TLR3 (136176575): toll-like receptor 3 [K05401]
* TBK1 (136167252): TANK-binding kinase 1 [K05410; EC 2.7.11.10]
* IRF3 (136161546): interferon regulatory factor 3 [K05411]
* 136148486: interferon alpha-1-like [K05414]
* 136148491: interferon alpha-1-like [K05414]
* 136148502: interferon alpha-1-like [K05414]
* 136148635: interferon alpha-1-like [K05414]
* 136148258: interferon beta-2-like [K05415]
* 136148388: interferon beta-2 [K05415]
* 136148420: interferon beta-2-like [K05415]
* 136148421: interferon beta-2-like [K05415]
* 136148422: interferon beta-2-like [K05415]
* 136148695: interferon beta-2-like [K05415]
* 136148700: interferon beta-2-like [K05415]
* TICAM1 (136155836): toll-like receptor adapter molecule 1 [K05842]
* CLDN10 (136144057): (RefSeq) claudin-10 isoform X1 [K06087]
* CLDN5 (136145890): (RefSeq) claudin-5 [K06087]
* CLDN7 (136150308): (RefSeq) claudin-7 [K06087]
* CLDN8 (136152358): (RefSeq) claudin-8 [K06087]
* CLDN17 (136152479): (RefSeq) claudin-17 [K06087]
* CLDN2 (136154214): (RefSeq) claudin-2 [K06087]
* CLDN9 (136158454): (RefSeq) claudin-9 [K06087]
* CLDN6 (136158455): (RefSeq) claudin-6 [K06087]
* CLDN4 (136158570): (RefSeq) claudin-4 [K06087]
* CLDN3 (136158571): (RefSeq) claudin-3 [K06087]
* CLDN15 (136158587): (RefSeq) claudin-15 isoform X1 [K06087]
* CLDN19 (136164618): (RefSeq) claudin-19 [K06087]
* CLDN12 (136171020): (RefSeq) claudin-12 [K06087]
* CLDN11 (136173297): (RefSeq) claudin-11 isoform X1 [K06087]
* CLDN14 (136173462): (RefSeq) claudin-14 [K06087]
* CLDN16 (136173484): (RefSeq) claudin-16 [K06087]
* CLDN1 (136173604): (RefSeq) claudin-1 [K06087]
* CLDN18 (136173696): (RefSeq) claudin-18 isoform X1 [K06087]
* CLDN25 (136175961): (RefSeq) putative claudin-25 [K06087]
* 136176370: claudin-22-like [K06087]
* CLDN23 (136176819): (RefSeq) claudin-23 [K06087]
* 136176909: putative claudin-24 [K06087]
* OCLN (136146552): occludin [K06088]
* CD81 (136168895): (RefSeq) CD81 antigen [K06508]
* RB1 (136144444): retinoblastoma-associated protein [K06618]
* E2F3 (136151638): transcription factor E2F3 [K06620]
* CDKN1A (136151340): cyclin-dependent kinase inhibitor 1A [K06625]
* YWHAE (136150278): (RefSeq) 14-3-3 protein epsilon isoform X1 [K06630]
* PSME3 (136148975): (RefSeq) proteasome activator complex subunit 3 isoform X1 [K06698]
* IKBKB (136176458): inhibitor of nuclear factor kappa-B kinase subunit beta [K07209; EC 2.7.11.10]
* IKBKG (136154009): inhibitor of nuclear factor kappa-B kinase subunit gamma [K07210]
* IKBKE (136169959): inhibitor of nuclear factor kappa-B kinase subunit epsilon [K07211; EC 2.7.11.10]
* PPARA (136175134): peroxisome proliferator-activated receptor alpha [K07294]
* KRAS (136171512): GTPase KRas [K07827]
* NRAS (136147215): (RefSeq) GTPase NRas [K07828]
* RXRA (136163616): retinoid X receptor alpha [K08524]
* NR1H3 (136174289): liver X receptor alpha [K08536]
* ARAF (136153244): A-Raf proto-oncogene serine/threonine-protein kinase [K08845; EC 2.7.11.1]
* E2F2 (136163089): transcription factor E2F2 [K09389]
* IRF7 (136169884): interferon regulatory factor 7 [K09447]
* JAK1 (136150785): Janus kinase 1 [K11217; EC 2.7.10.2]
* TYK2 (136155722): non-receptor tyrosine-protein kinase TYK2 [K11219; EC 2.7.10.2]
* STAT1 (136165051): signal transducer and activator of transcription 1 [K11220]
* STAT2 (136167326): signal transducer and activator of transcription 2 [K11221]
* LDLR (136155747): low-density lipoprotein receptor [K12473]
* RIGI (136148760): ATP-dependent RNA helicase DDX58 [K12646; EC 5.6.2.6]
* MAVS (136159365): mitochondrial antiviral-signaling protein [K12648]
* CXCL10 (136152854): C-X-C motif chemokine 10 [K12671]
* SCARB1 (136145560): (RefSeq) scavenger receptor class B member 1 isoform X1 [K13885]
* BAK1 (136151675): Bcl-2 homologous antagonist/killer [K14021]
* 136145802: 2'-5'-oligoadenylate synthase 1-like [K14216; EC 2.7.7.84]
* 136145804: 2'-5'-oligoadenylate synthase 1-like [K14216; EC 2.7.7.84]
* 136146100: 2'-5'-oligoadenylate synthase 1-like [K14216; EC 2.7.7.84]
* 136159967: interferon-induced protein with tetratricopeptide repeats 1 [K14217]
* MX2 (136173570): interferon-induced GTP-binding protein Mx [K14754]
* MX1 (136173572): interferon-induced GTP-binding protein Mx [K14754]
* RSAD2 (136163816): radical S-adenosyl methionine domain-containing protein 2 [K15045]
* EIF2AK2 (136164462): eukaryotic translation initiation factor 2-alpha kinase 2 [K16195; EC 2.7.11.1]
* YWHAZ (136145166): (RefSeq) 14-3-3 protein zeta/delta [K16197]
* 136148888: 14-3-3 protein theta [K16197]
* 136154084: 14-3-3 protein theta-like isoform X1 [K16197]
* YWHAB (136159628): (RefSeq) 14-3-3 protein beta/alpha [K16197]
* YWHAQ (136163828): (RefSeq) 14-3-3 protein theta isoform X1 [K16197]
* YWHAH (136145570): (RefSeq) 14-3-3 protein eta [K16198]
* YWHAG (136160775): (RefSeq) 14-3-3 protein gamma [K16198]
* E2F1 (136157979): transcription factor E2F1 [K17454]
